A KEGG organism pathway
Organism: Bradyrhizobium septentrionale (Prokaryotes > Bacteria > Alphaproteobacteria > Bradyrhizobium)
The steps and any description are KEGG's general ones. This genome's genes are matched to them by orthology.

## Reaction sequence 1 (genes listed for only part of it)
1) Acetyl-CoA <=> Acetoacetyl-CoA. 2 Acetyl-CoA <=> CoA + Acetoacetyl-CoA (R00238, EC 2.3.1.9). Catalysed by acetyl-CoA C-acetyltransferase: HAP48_0007070, HAP48_0008190, HAP48_0017505, HAP48_0019470, HAP48_0030585, HAP48_0034575, HAP48_0034670, HAP48_0043570, HAP48_0048500.
2) Acetoacetyl-CoA + Acetyl-CoA => (S)-3-Hydroxy-3-methylglutaryl-CoA. Reaction R01978. No gene is listed for this step.
3) (S)-3-Hydroxy-3-methylglutaryl-CoA => Acetoacetate + Acetyl-CoA. (S)-3-Hydroxy-3-methylglutaryl-CoA <=> Acetyl-CoA + Acetoacetate (R01360, EC 4.1.3.4). Catalysed by hydroxymethylglutaryl-CoA lyase: HAP48_0015740, HAP48_0039240.
4) Acetoacetate <=> (R)-3-Hydroxybutanoate. (R)-3-Hydroxybutanoate + NAD+ <=> Acetoacetate + NADH + H+ (R01361, EC 1.1.1.30). Catalysed by 3-hydroxybutyrate dehydrogenase: HAP48_0020135, HAP48_0022800.
5) From the product of step 3: Acetoacetate => Acetone. Acetoacetate <=> Acetone + CO2 (R01366, EC 4.1.1.4). Catalysed by acetoacetate decarboxylase: HAP48_0021020, HAP48_0022790, HAP48_0034650.

## Further reactions
  Succinate semialdehyde => Succinate. Succinate semialdehyde + NAD+ + H2O <=> Succinate + NADH + H+ (R00713, EC 1.2.1.16). Catalysed by succinate-semialdehyde dehydrogenase / glutarate-semialdehyde dehydrogenase: HAP48_0004690, HAP48_0016405.
  Succinate semialdehyde => Succinate. Succinate semialdehyde + NADP+ + H2O <=> Succinate + NADPH + H+ (R00714, EC 1.2.1.16, 1.2.1.79). Catalysed by succinate-semialdehyde dehydrogenase / glutarate-semialdehyde dehydrogenase: HAP48_0004690, HAP48_0016405.
  Acetoacetate <=> Acetoacetyl-CoA. Succinyl-CoA + Acetoacetate <=> Succinate + Acetoacetyl-CoA (R00410, EC 2.8.3.5). Catalysed by 3-oxoacid CoA-transferase subunit A: HAP48_0009195; 3-oxoacid CoA-transferase subunit B: HAP48_0009190.
  Acetoacetate => Acetoacetyl-CoA. ATP + Acetoacetate + CoA <=> AMP + Diphosphate + Acetoacetyl-CoA (R01357, EC 6.2.1.16). Catalysed by acetoacetyl-CoA synthetase: HAP48_0013895.
  Propan-2-ol <=> Acetone. Propan-2-ol + NAD+ <=> Acetone + NADH + H+ (R10703, EC 1.1.1.-). Catalysed by alcohol dehydrogenase: HAP48_0023685; NAD+-dependent secondary alcohol dehydrogenase Adh1: HAP48_0008275.
  Acetone => Methyl acetate. Acetone + NADPH + H+ + Oxygen <=> Methyl acetate + NADP+ + H2O (R10704, EC 1.14.13.226). Catalysed by acetone monooxygenase (methyl acetate-forming): HAP48_0013925.
  Methyl acetate => Methanol. Methyl acetate + H2O <=> Acetate + Methanol (R10705, EC 3.1.1.114). Catalysed by methyl acetate hydrolase: HAP48_0013920, HAP48_0016395.
  Succinate <=> Fumarate. Quinone + Succinate <=> Hydroquinone + Fumarate (R02164, EC 1.3.5.1). Catalysed by succinate dehydrogenase flavoprotein subunit: sdhA (HAP48_0014530); succinate dehydrogenase iron-sulfur subunit: HAP48_0014535; succinate dehydrogenase cytochrome b subunit: sdhC (HAP48_0014520); succinate dehydrogenase membrane anchor subunit: sdhD (HAP48_0014525).
  (R)-Malate <=> Pyruvate. (R)-Malate + NAD+ <=> Pyruvate + CO2 + NADH + H+ (R00215, EC 1.1.1.83). Catalysed by tartrate dehydrogenase/decarboxylase / D-malate dehydrogenase: HAP48_0020950, HAP48_0030485.
  Pyruvate => (S)-2-Acetolactate. (S)-2-Acetolactate + CO2 <=> 2 Pyruvate (R00226, EC 2.2.1.6). Catalysed by acetolactate synthase I/II/III large subunit: HAP48_0002405, HAP48_0012595, HAP48_0025390, HAP48_0025750, HAP48_0030750, HAP48_0034200; acetolactate synthase I/III small subunit: ilvN (HAP48_0002395).
  Pyruvate => Acetyl-CoA. 2 Reduced ferredoxin + Acetyl-CoA + CO2 + 2 H+ <=> 2 Oxidized ferredoxin + Pyruvate + CoA (R01196, EC 1.2.7.11). Catalysed by 2-oxoglutarate/2-oxoacid ferredoxin oxidoreductase subunit alpha: HAP48_0003665; 2-oxoglutarate/2-oxoacid ferredoxin oxidoreductase subunit beta: HAP48_0003670.
  Butanal => Butanoyl-CoA. Butanal + CoA + NAD+ <=> Butanoyl-CoA + NADH + H+ (R01172, EC 1.2.1.10). Catalysed by acetaldehyde dehydrogenase (acetylating): HAP48_0048955.
  Crotonoyl-CoA => Butanoyl-CoA. Butanoyl-CoA + NAD+ <=> Crotonoyl-CoA + NADH + H+ (R01171, EC 1.3.1.44). Catalysed by enoyl-[acyl-carrier protein] reductase / trans-2-enoyl-CoA reductase (NAD+): HAP48_0016230.
  Crotonoyl-CoA <=> (S)-3-Hydroxybutanoyl-CoA. (S)-3-Hydroxybutanoyl-CoA <=> Crotonoyl-CoA + H2O (R03026, EC 4.2.1.150, 4.2.1.17). Catalysed by enoyl-CoA hydratase: HAP48_0031110; short-chain-enoyl-CoA hydratase: HAP48_0037750; 3-hydroxyacyl-CoA dehydrogenase / enoyl-CoA hydratase / 3-hydroxybutyryl-CoA epimerase: HAP48_0007065, HAP48_0019475.
  (S)-3-Hydroxybutanoyl-CoA <=> Acetoacetyl-CoA. (S)-3-Hydroxybutanoyl-CoA + NAD+ <=> Acetoacetyl-CoA + NADH + H+ (R01975, EC 1.1.1.35). Catalysed by 3-hydroxyacyl-CoA dehydrogenase / enoyl-CoA hydratase / 3-hydroxybutyryl-CoA epimerase: HAP48_0007065, HAP48_0019475; 3-hydroxyacyl-CoA dehydrogenase: HAP48_0009580, HAP48_0019135.
  (S)-3-Hydroxybutanoyl-CoA <=> Acetoacetyl-CoA. (S)-3-Hydroxybutanoyl-CoA + NADP+ <=> Acetoacetyl-CoA + NADPH + H+ (R01976, EC 1.1.1.157). Catalysed by 3-hydroxybutyryl-CoA dehydrogenase: HAP48_0010250, HAP48_0038730.
  (S)-3-Hydroxybutanoyl-CoA <=> (R)-3-Hydroxybutanoyl-CoA (R03276, EC 5.1.2.3). Catalysed by 3-hydroxyacyl-CoA dehydrogenase / enoyl-CoA hydratase / 3-hydroxybutyryl-CoA epimerase: HAP48_0007065, HAP48_0019475.
  (R)-3-Hydroxybutanoyl-CoA <=> Acetoacetyl-CoA. (R)-3-Hydroxybutanoyl-CoA + NADP+ <=> Acetoacetyl-CoA + NADPH + H+ (R01977, EC 1.1.1.36). Catalysed by acetoacetyl-CoA reductase: phbB (HAP48_0008185), phbB (HAP48_0017510).
  (R)-3-Hydroxybutanoyl-CoA <=> Poly-beta-hydroxybutyrate. n (R)-3-Hydroxybutanoyl-CoA <=> Poly-beta-hydroxybutyrate + n CoA (R04254, EC 2.3.1.304). Catalysed by poly[(R)-3-hydroxyalkanoate] polymerase subunit PhaC: HAP48_0001735, phaC (HAP48_0008155), HAP48_0010810, HAP48_0012615, HAP48_0030340, phaC (HAP48_0037115).
  Poly-beta-hydroxybutyrate <=> (R)-3-((R)-3-Hydroxybutanoyloxy)butanoate. Poly-beta-hydroxybutyrate + H2O <=> Poly[(R)-3-hydroxybutanoate]x + (R)-3-((R)-3-Hydroxybutanoyloxy)butanoate (R05118, EC 3.1.1.75). Catalysed by poly(3-hydroxybutyrate) depolymerase: phaZ (HAP48_0003490), phaZ (HAP48_0017210).
  Vinylacetyl-CoA <=> Crotonoyl-CoA (R03031, EC 5.3.3.3). Catalysed by 4-hydroxybutyryl-CoA dehydratase / vinylacetyl-CoA-Delta-isomerase: HAP48_0025570.
  4-Hydroxybutyryl-CoA <=> Crotonoyl-CoA. 4-Hydroxybutyryl-CoA <=> Crotonoyl-CoA + H2O (R10782, EC 4.2.1.120). Catalysed by 4-hydroxybutyryl-CoA dehydratase / vinylacetyl-CoA-Delta-isomerase: HAP48_0025570.
  Propane => Propan-2-ol. Propane + NADH + H+ + Oxygen <=> Propan-2-ol + NAD+ + H2O (R10702, EC 1.14.13.227). Catalysed by propane 2-monooxygenase large subunit: HAP48_0008260; propane 2-monooxygenase small subunit: HAP48_0008250; propane monooxygenase reductase component: HAP48_0008255; propane monooxygenase coupling protein: HAP48_0008245.

## Compounds on the reference map, across all species
Pyruvate; Acetyl-CoA; L-Glutamate; 2-Oxoglutarate; Succinate; Succinyl-CoA; Fumarate; Methanol; Butanoyl-CoA; Acetoacetate; Acetone; Succinate semialdehyde; Butanoic acid; Acetoacetyl-CoA; 4-Aminobutanoate; (S)-3-Hydroxy-3-methylglutaryl-CoA; (R)-Malate; Diacetyl; (R)-Acetoin; Crotonoyl-CoA; 4-Hydroxybutanoic acid; (R)-3-Hydroxybutanoate; (S)-3-Hydroxybutanoyl-CoA; Maleic acid; Butanal; (S)-Acetoin; Propan-2-ol; Vinylacetyl-CoA; Glutaconyl-1-CoA; Butanoylphosphate; 2-Hydroxyglutarate; (R,R)-Butane-2,3-diol; (S,S)-Butane-2,3-diol; 2-Hydroxyglutaryl-CoA; (R)-3-Hydroxybutanoyl-CoA; (R)-3-((R)-3-Hydroxybutanoyloxy)butanoate; (S)-2-Acetolactate; 1-Butanol; Poly-beta-hydroxybutyrate; 3-Butynoate; 3-Butyn-1-al; 3-Butyn-1-ol; 4-Hydroxybutyryl-CoA; Methyl acetate; meso-2,3-Butanediol; Propane; Butane

Name of this pathway: Butanoate metabolism - Bradyrhizobium septentrionale
KEGG pathway bsep00650
Class: Metabolism > Carbohydrate metabolism

## Related pathways
  Glycolysis / Gluconeogenesis; Citrate cycle (TCA cycle); Alanine, aspartate and glutamate metabolism; Arginine and proline metabolism; Pyruvate metabolism; Vitamin B6 metabolism
